A KEGG organism pathway
Organism: Tachyglossus aculeatus (Australian echidna) (Eukaryotes > Animals > Mammals > Monotremata)
Projected from a reference pathway through KEGG orthologs, so not all of it need apply to this organism.
Only part of this genome's gene assignments is listed here.

## Reaction sequence 1
(1) L-Tyrosine => 3,4-Dihydroxy-L-phenylalanine. L-Tyrosine + Oxygen <=> 3,4-Dihydroxy-L-phenylalanine + H2O (R00731, EC 1.14.18.1). Catalysed by tyrosinase: TYR (119941537). Alternatively: Tetrahydrobiopterin + L-Tyrosine + Oxygen <=> 3,4-Dihydroxy-L-phenylalanine + Dihydrobiopterin + H2O (R01815, EC 1.14.16.2). Catalysed by tyrosine 3-monooxygenase: 119936609, TH (119943736).
(2) 3,4-Dihydroxy-L-phenylalanine => Dopamine. 3,4-Dihydroxy-L-phenylalanine <=> Dopamine + CO2 (R02080, EC 4.1.1.28). Catalysed by aromatic-L-amino-acid/L-tryptophan decarboxylase: DDC (119940201).
(3) Dopamine => L-Noradrenaline. Dopamine + 2 Ascorbate + Oxygen <=> L-Noradrenaline + 2 Monodehydroascorbate + H2O (R02535, EC 1.14.17.1). Catalysed by dopamine beta-monooxygenase: DBH (119927211).
(4) L-Noradrenaline => L-Adrenaline. S-Adenosyl-L-methionine + L-Noradrenaline <=> S-Adenosyl-L-homocysteine + L-Adrenaline (R02533, EC 2.1.1.28). Catalysed by phenylethanolamine N-methyltransferase: PNMT (119934230).

## Reaction sequence 2
(1) L-Tyrosine => 3-Iodo-L-tyrosine. Hydroiodic acid + 3-Iodo-L-tyrosine <=> Iodine + L-Tyrosine (R03539, EC 1.11.1.8). Catalysed by thyroid peroxidase: TPO (119949810).
(2) 3-Iodo-L-tyrosine => 3,5-Diiodo-L-tyrosine. Hydroiodic acid + 3,5-Diiodo-L-tyrosine <=> 3-Iodo-L-tyrosine + Iodine (R03973, EC 1.11.1.8). Catalysed by thyroid peroxidase: TPO.
(3) 3,5-Diiodo-L-tyrosine => Triiodothyronine. 3-Iodo-L-tyrosine + 3,5-Diiodo-L-tyrosine + Hydrogen peroxide <=> Triiodothyronine + Dehydroalanine + 2 H2O (R03953, EC 1.11.1.8). Catalysed by thyroid peroxidase: TPO.
(4) From the product of step 2: 3,5-Diiodo-L-tyrosine => Thyroxine. 2 3,5-Diiodo-L-tyrosine + Hydrogen peroxide <=> Thyroxine + Dehydroalanine + 2 H2O (R03208, EC 1.11.1.8). Catalysed by thyroid peroxidase: TPO.

## Reaction sequence 3 (genes listed for only part of it)
(1) L-Tyrosine => 3-(4-Hydroxyphenyl)pyruvate. L-Tyrosine + 2-Oxoglutarate <=> 3-(4-Hydroxyphenyl)pyruvate + L-Glutamate (R00734, EC 2.6.1.1, 2.6.1.5). Catalysed by tyrosine aminotransferase: TAT (119934868); aspartate aminotransferase, cytoplasmic: GOT1 (119925691), GOT1L1 (119928655); aspartate aminotransferase, mitochondrial: GOT2 (119934605). Alternatively: L-Tyrosine + H2O + Oxygen <=> 3-(4-Hydroxyphenyl)pyruvate + Ammonia + Hydrogen peroxide (R00729, EC 1.4.3.2). Catalysed by L-amino-acid oxidase: IL4I1 (119933283).
(2) 3-(4-Hydroxyphenyl)pyruvate => Homogentisate. Reaction R02521.
(3) Homogentisate => 4-Maleylacetoacetate. Homogentisate + Oxygen <=> 4-Maleylacetoacetate (R02519, EC 1.13.11.5). Catalysed by homogentisate 1,2-dioxygenase: HGD (119938772).
(4) 4-Maleylacetoacetate <=> 4-Fumarylacetoacetate (R03181, EC 5.2.1.2). Catalysed by maleylacetoacetate isomerase: GSTZ1 (119930029).
(5) 4-Fumarylacetoacetate => Acetoacetate + Fumarate. Acetoacetate + Fumarate <=> 4-Fumarylacetoacetate + H2O (R01364, EC 3.7.1.2). Catalysed by fumarylacetoacetase: FAH (119946068).

## Further reactions
3,4-Dihydroxyphenylacetaldehyde => 3,4-Dihydroxyphenylacetate. 3,4-Dihydroxyphenylacetaldehyde + NAD+ + H2O <=> 3,4-Dihydroxyphenylacetate + NADH + H+ (R03300, EC 1.2.1.5). Catalysed by aldehyde dehydrogenase (NAD(P)+): ALDH3A1 (119939209), ALDH3B1 (119943588).
3,4-Dihydroxyphenylacetate => Homovanillate. S-Adenosyl-L-methionine + 3,4-Dihydroxyphenylacetate <=> S-Adenosyl-L-homocysteine + Homovanillate (R03304, EC 2.1.1.6). Catalysed by catechol O-methyltransferase: COMT (119923623).
3,4-Dihydroxyphenylacetaldehyde => 3,4-Dihydroxyphenylacetate. 3,4-Dihydroxyphenylacetaldehyde + NADP+ + H2O <=> 3,4-Dihydroxyphenylacetate + NADPH + H+ (R03302, EC 1.2.1.5). Catalysed by aldehyde dehydrogenase (NAD(P)+): ALDH3A1, ALDH3B1.
L-Dopachrome <=> 5,6-Dihydroxyindole-2-carboxylate (R03673, EC 5.3.3.12). Catalysed by dopachrome tautomerase: DCT (119939451).
5,6-Dihydroxyindole-2-carboxylate => 5,6-Indolequinone-2-carboxylic acid. 2 5,6-Dihydroxyindole-2-carboxylate + Oxygen <=> 2 5,6-Indolequinone-2-carboxylic acid + 2 H2O (R08965, EC 1.14.18.-). Catalysed by tyrosinase-related protein 1: TYRP1 (119947865).
5,6-Dihydroxyindole => Indole-5,6-quinone. 2 5,6-Dihydroxyindole + Oxygen <=> 2 Indole-5,6-quinone + 2 H2O (R04884, EC 1.14.18.1). Catalysed by tyrosinase: TYR.
L-Tyrosine => Tyramine. L-Tyrosine <=> Tyramine + CO2 (R00736, EC 4.1.1.28). Catalysed by aromatic-L-amino-acid/L-tryptophan decarboxylase: DDC.
Tyramine => 4-Hydroxyphenylacetaldehyde. Tyramine + H2O + Oxygen <=> 4-Hydroxyphenylacetaldehyde + Ammonia + Hydrogen peroxide (R02382, EC 1.4.3.21, 1.4.3.4). Catalysed by monoamine oxidase: MAOA (119939959), 119940154; primary-amine oxidase: 119934816.
4-Hydroxyphenylacetaldehyde <=> 4-Hydroxyphenylacetate. 4-Hydroxyphenylacetaldehyde + NAD+ + H2O <=> 4-Hydroxyphenylacetate + NADH + H+ (R02695, EC 1.2.1.5). Catalysed by aldehyde dehydrogenase (NAD(P)+): ALDH3A1, ALDH3B1.
Gentisate aldehyde => 2,5-Dihydroxybenzoate. 2,5-Dihydroxybenzoate + Hydrogen peroxide <=> Gentisate aldehyde + Oxygen + H2O (R02657, EC 1.2.3.1). Catalysed by aldehyde oxidase: AOX1 (119930657).
4-Hydroxyphenylacetaldehyde <=> 4-Hydroxyphenylacetate. 4-Hydroxyphenylacetaldehyde + NADP+ + H2O <=> 4-Hydroxyphenylacetate + NADPH + H+ (R02697, EC 1.2.1.5). Catalysed by aldehyde dehydrogenase (NAD(P)+): ALDH3A1, ALDH3B1.
L-Tyrosine => Dopaquinone. 3,4-Dihydroxy-L-phenylalanine + L-Tyrosine + Oxygen <=> Dopaquinone + 3,4-Dihydroxy-L-phenylalanine + H2O (R02078, EC 1.14.18.1). Catalysed by tyrosinase: TYR.
3-(4-Hydroxyphenyl)pyruvate <=> 2-Hydroxy-3-(4-hydroxyphenyl)propenoate (R03342, EC 5.3.2.1). Catalysed by phenylpyruvate tautomerase: MIF (119942425).
Dopamine => 3,4-Dihydroxyphenylacetaldehyde. Dopamine + H2O + Oxygen <=> 3,4-Dihydroxyphenylacetaldehyde + Ammonia + Hydrogen peroxide (R04300, EC 1.4.3.21, 1.4.3.4). Catalysed by monoamine oxidase: MAOA, 119940154; primary-amine oxidase: 119934816.
Dopamine => 3-Methoxytyramine. S-Adenosyl-L-methionine + Dopamine <=> S-Adenosyl-L-homocysteine + 3-Methoxytyramine (R04301, EC 2.1.1.6). Catalysed by catechol O-methyltransferase: COMT.
3-Methoxytyramine => 3-Methoxy-4-hydroxyphenylacetaldehyde. 3-Methoxytyramine + H2O + Oxygen <=> 3-Methoxy-4-hydroxyphenylacetaldehyde + Hydrogen peroxide + Ammonia (R04890, EC 1.4.3.4). Catalysed by monoamine oxidase: MAOA, 119940154.
3-Methoxy-4-hydroxyphenylacetaldehyde => Homovanillate. 3-Methoxy-4-hydroxyphenylacetaldehyde + NAD+ + H2O <=> Homovanillate + NADH + H+ (R04888, EC 1.2.1.5). Catalysed by aldehyde dehydrogenase (NAD(P)+): ALDH3A1, ALDH3B1.
3-Methoxy-4-hydroxyphenylacetaldehyde => Homovanillate. 3-Methoxy-4-hydroxyphenylacetaldehyde + NADP+ + H2O <=> Homovanillate + NADPH + H+ (R04889, EC 1.2.1.5). Catalysed by aldehyde dehydrogenase (NAD(P)+): ALDH3A1, ALDH3B1.
L-Noradrenaline => 3,4-Dihydroxymandelaldehyde. L-Noradrenaline + H2O + Oxygen <=> 3,4-Dihydroxymandelaldehyde + Ammonia + Hydrogen peroxide (R02532, EC 1.4.3.4). Catalysed by monoamine oxidase: MAOA, 119940154.
3,4-Dihydroxymandelaldehyde <=> 3,4-Dihydroxymandelate. 3,4-Dihydroxymandelaldehyde + NAD+ + H2O <=> 3,4-Dihydroxymandelate + NADH + H+ (R04882, EC 1.2.1.5). Catalysed by aldehyde dehydrogenase (NAD(P)+): ALDH3A1, ALDH3B1.
3,4-Dihydroxymandelate <=> 3-Methoxy-4-hydroxymandelate. S-Adenosyl-L-methionine + 3,4-Dihydroxymandelate <=> S-Adenosyl-L-homocysteine + 3-Methoxy-4-hydroxymandelate (R04887, EC 2.1.1.6). Catalysed by catechol O-methyltransferase: COMT.
3,4-Dihydroxymandelaldehyde <=> 3,4-Dihydroxymandelate. 3,4-Dihydroxymandelaldehyde + NADP+ + H2O <=> 3,4-Dihydroxymandelate + NADPH + H+ (R04883, EC 1.2.1.5). Catalysed by aldehyde dehydrogenase (NAD(P)+): ALDH3A1, ALDH3B1.
L-Noradrenaline => L-Normetanephrine. S-Adenosyl-L-methionine + L-Noradrenaline <=> S-Adenosyl-L-homocysteine + L-Normetanephrine (R02534, EC 2.1.1.6). Catalysed by catechol O-methyltransferase: COMT.
L-Normetanephrine => 3-Methoxy-4-hydroxyphenylglycolaldehyde. L-Normetanephrine + H2O + Oxygen <=> 3-Methoxy-4-hydroxyphenylglycolaldehyde + Ammonia + Hydrogen peroxide (R04893, EC 1.4.3.4). Catalysed by monoamine oxidase: MAOA, 119940154.
3-Methoxy-4-hydroxyphenylglycolaldehyde => 3-Methoxy-4-hydroxymandelate. 3-Methoxy-4-hydroxyphenylglycolaldehyde + NAD+ + H2O <=> 3-Methoxy-4-hydroxymandelate + NADH + H+ (R04891, EC 1.2.1.5). Catalysed by aldehyde dehydrogenase (NAD(P)+): ALDH3A1, ALDH3B1.
3-Methoxy-4-hydroxyphenylglycolaldehyde => 3-Methoxy-4-hydroxymandelate. 3-Methoxy-4-hydroxyphenylglycolaldehyde + NADP+ + H2O <=> 3-Methoxy-4-hydroxymandelate + NADPH + H+ (R04892, EC 1.2.1.5). Catalysed by aldehyde dehydrogenase (NAD(P)+): ALDH3A1, ALDH3B1.
L-Adrenaline => 3,4-Dihydroxymandelaldehyde. L-Adrenaline + H2O + Oxygen <=> 3,4-Dihydroxymandelaldehyde + Methylamine + Hydrogen peroxide (R02919, EC 1.4.3.4). Catalysed by monoamine oxidase: MAOA, 119940154.
L-Adrenaline => L-Metanephrine. S-Adenosyl-L-methionine + L-Adrenaline <=> S-Adenosyl-L-homocysteine + L-Metanephrine (R02920, EC 2.1.1.6). Catalysed by catechol O-methyltransferase: COMT.
L-Metanephrine => 3-Methoxy-4-hydroxyphenylglycolaldehyde. L-Metanephrine + H2O + Oxygen <=> 3-Methoxy-4-hydroxyphenylglycolaldehyde + Hydrogen peroxide + Methylamine (R04894, EC 1.4.3.4). Catalysed by monoamine oxidase: MAOA, 119940154.
3,4-Dihydroxyphenylethyleneglycol <=> 3,4-Dihydroxymandelaldehyde. 3,4-Dihydroxyphenylethyleneglycol + NAD+ <=> 3,4-Dihydroxymandelaldehyde + NADH + H+ (R04880, EC 1.1.1.1). Catalysed by S-(hydroxymethyl)glutathione dehydrogenase / alcohol dehydrogenase: 119947646.
3,4-Dihydroxyphenylethyleneglycol => 3-Methoxy-4-hydroxyphenylethyleneglycol. S-Adenosyl-L-methionine + 3,4-Dihydroxyphenylethyleneglycol <=> S-Adenosyl-L-homocysteine + 3-Methoxy-4-hydroxyphenylethyleneglycol (R04881, EC 2.1.1.6). Catalysed by catechol O-methyltransferase: COMT.

The pathway described above: Tyrosine metabolism - Tachyglossus aculeatus (Australian echidna)
KEGG pathway tacu00350
Class: Metabolism > Amino acid metabolism

## Modules complete in this genome
Thyroid hormone biosynthesis, tyrosine => triiodothyronine/thyroxine (M00043)
Catecholamine biosynthesis, tyrosine => dopamine => noradrenaline => adrenaline (M00042)
